PSTPIP2: predicted functional interactions
Reactome functional interaction network. Organism: Homo sapiens.

PSTPIP2 has a predicted functional interaction (classifier score) with PTPN18 (0.91).